A KEGG organism pathway
Organism: Myxococcus landrumensis (Prokaryotes > Bacteria > Myxococcota > Myxococcus)
Derived from the reference map by orthology, which does not show that the pathway is active here.
Only part of this genome's gene assignments is listed here.

[Reactions]
- gamma-L-Glutamyl-L-cysteine => Glutathione. ATP + gamma-L-Glutamyl-L-cysteine + Glycine <=> ADP + Orthophosphate + Glutathione (R00497, EC 6.3.2.3). Catalysed by glutathione synthase: gshB (JY572_26605).
- Glutathione => Glutathione disulfide. Hydrogen peroxide + 2 Glutathione <=> Glutathione disulfide + 2 H2O (R00274, EC 1.11.1.9). Catalysed by glutathione peroxidase: JY572_06645.
- Glutathione => Cys-Gly + L-Glutamate. Glutathione + H2O <=> Cys-Gly + L-Glutamate (R00494, EC 3.4.19.13). Catalysed by gamma-glutamyltranspeptidase / glutathione hydrolase: ggt (JY572_19355).
- Glutathione + L-Amino acid => (5-L-Glutamyl)-L-amino acid + Cys-Gly. Glutathione + L-Amino acid <=> Cys-Gly + (5-L-Glutamyl)-L-amino acid (R01262, EC 2.3.2.2). Catalysed by gamma-glutamyltranspeptidase / glutathione hydrolase: ggt.
- R-S-Glutathione => R-S-Cysteinylglycine + L-Glutamate. R-S-Glutathione + H2O <=> R-S-Cysteinylglycine + L-Glutamate (R03916, EC 2.3.2.2). Catalysed by gamma-glutamyltranspeptidase / glutathione hydrolase: ggt.
- NADP+ => NADPH. Isocitrate + NADP+ <=> 2-Oxoglutarate + CO2 + NADPH + H+ (R00267, EC 1.1.1.42). Catalysed by isocitrate dehydrogenase: icd (JY572_04615).
- NADP+ => NADPH. 6-Phospho-D-gluconate + NADP+ <=> D-Ribulose 5-phosphate + CO2 + NADPH + H+ (R01528, EC 1.1.1.44). Catalysed by 6-phosphogluconate dehydrogenase: gndA (JY572_21520).
- NADP+ => NADPH. beta-D-Glucose 6-phosphate + NADP+ <=> D-Glucono-1,5-lactone 6-phosphate + NADPH + H+ (R02736, EC 1.1.1.363, 1.1.1.49). Catalysed by glucose-6-phosphate 1-dehydrogenase: zwf (JY572_21510).

The pathway described above: Glutathione metabolism - Myxococcus landrumensis
KEGG pathway mlan00480
Class: Metabolism > Metabolism of other amino acids
